Isoleucine, leucine, valine biosynthesis in Saccharomonospora viridis DSM 43017

Genome GCF_000023865.1 (Actinomycetota); 10 of 11 orthologous groups present.

- IlvA, Threonine deaminase (COG1171; EC 4.3.1.19): SVIR_RS05355 (WP_015785470.1, 330 aa), SVIR_RS11395 (WP_015786655.1, 423 aa), SVIR_RS15570 (WP_015787467.1, 401 aa)
- IlvB, Acetolactate synthase large subunit (COG0028; EC 2.2.1.6): SVIR_RS04315 (WP_012796376.1, 620 aa), SVIR_RS07395 (WP_015785870.1, 586 aa), SVIR_RS11115 (WP_037312571.1, 580 aa), SVIR_RS14705 (WP_015787298.1, 553 aa), SVIR_RS14770 (WP_015787310.1, 519 aa), SVIR_RS16330 (WP_015787611.1, 556 aa), SVIR_RS16440 (WP_015787633.1, 596 aa)
- IlvH, Acetolactate synthase small subunit (COG0440; EC 2.2.1.6): SVIR_RS04320 (WP_012796377.1, 168 aa)
- IlvC, Ketol-acid reductoisomerase (COG0059; EC 1.1.1.86): SVIR_RS04325 (WP_012796378.1, 337 aa)
- IlvD, Dihydroxyacid dehydratase (COG0129; EC 4.2.1.9): SVIR_RS04130 (WP_012796338.1, 571 aa), SVIR_RS04305 (WP_012796374.1, 614 aa), SVIR_RS13565 (WP_015787071.1, 622 aa)
- LeuA, Isopropylmalate synthase (COG0119; EC 2.3.3.13): SVIR_RS02900 (WP_012796092.1, 314 aa), SVIR_RS04370 (WP_012796387.1, 570 aa), SVIR_RS17830 (WP_015787904.1, 594 aa)
- LeuC, 3-isopropylmalate dehydratase large subunit (COG0065; EC 4.2.1.33): SVIR_RS04410 (WP_012796393.1, 471 aa)
- LeuD, 3-isopropylmalate dehydratase small subunit (COG0066; EC 4.2.1.33): SVIR_RS04415 (WP_012796394.1, 197 aa)
- IlvE, Branched-chain amino acid aminotransferase (COG0115; EC 2.6.1.42): SVIR_RS05150 (WP_015785427.1, 367 aa), SVIR_RS07370 (WP_015785865.1, 273 aa), SVIR_RS18490 (WP_015788027.1, 282 aa)
- AspB, Alanine aminotransferase (COG0436; EC 2.6.1.2): SVIR_RS01185 (WP_012795756.1, 387 aa), SVIR_RS01775 (WP_012795871.1, 411 aa), SVIR_RS03070 (WP_012796126.1, 363 aa), SVIR_RS11505 (WP_015786676.1, 415 aa), SVIR_RS18675 (WP_015788064.1, 392 aa)
Not found in this genome: TyrB (COG1448)
